MapMan bin: Cytoskeleton organisation > microfilament network > actin polymerisation > Arp2/3 actin polymerization initiation complex > component ArpC3
Species: Solanum lycopersicum
Database: MapMan bin assignment (MapMan store resource 539)
Identifier: 20.2.2.1.5
Parent bin: Cytoskeleton organisation > microfilament network > actin polymerisation > Arp2/3 actin polymerization initiation complex

Genes assigned to this bin (2):
- LOC101260446 (actin-related protein 2/3 complex subunit 3)
- Solyc02g014540
